Organism: Pisum sativum
Source: MapMan bin assignment (PLAZA 5.0)

Genes assigned to this bin (2):
- Psat0s1163g0240
- Psat2g070120

MapMan bin: Cellular respiration > oxidative phosphorylation > cytochrome c oxidase complex > core components > component COX6b
Identifier: 2.4.5.1.7
Parent bin: Cellular respiration > oxidative phosphorylation > cytochrome c oxidase complex > core components
